Oxidative phosphorylation in Heliconius erato petiverana

Class: Energy metabolism. Proteins placed by automatic annotation (unreviewed entries).

Member: cytochrome-c oxidase (EC 7.1.1.9). Genes: COI (D6N8T9)
  4 Fe(II)-[cytochrome c] + O2 + 8 H(+)(in) = 4 Fe(III)-[cytochrome c] + 2 H2O + 4 H(+)(out) [RHEA:11436]
